Spermidine biosynthesis in Acidianus manzaensis

Class: Amine and polyamine biosynthesis. Proteins placed by automatic annotation (unreviewed entries).

Sub-pathway: spermidine from putrescine
Step 1 of 1: spermidine synthase (EC 2.5.1.16); thermospermine synthase (EC 2.5.1.79). Genes: speE (B6F84_07545, A0A1W6K056)
  S-adenosyl 3-(methylsulfanyl)propylamine + putrescine = S-methyl-5'-thioadenosine + spermidine + H(+) [RHEA:12721]
  S-adenosyl 3-(methylsulfanyl)propylamine + spermidine = thermospermine + S-methyl-5'-thioadenosine + H(+) [RHEA:30515]
